A KEGG organism pathway
Organism: Biomphalaria glabrata (bloodfluke planorb) (Eukaryotes > Animals > other Protostomes > Mollusks)
Projected from a reference pathway through KEGG orthologs, so not all of it need apply to this organism.
Only part of this genome's gene assignments is listed here.

## Genes
- 106061290: DNA-directed RNA polymerase I subunit RPA1 [K02999; EC 2.7.7.6]
- 106065181: DNA-directed RNA polymerase I subunit RPA12 [K03000]
- 106074599: DNA-directed RNA polymerase I subunit RPA2 [K03002; EC 2.7.7.6]
- 106069519: DNA-directed RNA polymerase I subunit RPA43 [K03004]
- 106053757: DNA-directed RNA polymerase I subunit RPA49 [K03005]
- 106061006: LOW QUALITY PROTEIN: DNA-directed RNA polymerase II subunit RPB1-like [K03006; EC 2.7.7.6]
- 106056871: DNA-directed RNA polymerase II subunit RPB11-like [K03008]
- 106076424: DNA-directed RNA polymerase II subunit RPB11-like [K03008]
- 106066121: DNA-directed RNA polymerase II subunit RPB2 [K03010; EC 2.7.7.6]
- 106070115: DNA-directed RNA polymerase II subunit RPB3-like [K03011]
- 106073308: DNA-directed RNA polymerase II subunit RPB4-like [K03012]
- 106061391: DNA-directed RNA polymerases I, II, and III subunit RPABC1 [K03013]
- 106059912: DNA-directed RNA polymerases I, II, and III subunit RPABC2-like isoform X1 [K03014]
- 106059198: DNA-directed RNA polymerase II subunit RPB7 isoform X1 [K03015]
- 106055222: DNA-directed RNA polymerases I, II, and III subunit RPABC3-like [K03016]
- 106055354: DNA-directed RNA polymerase II subunit RPB9-like [K03017]
- 106069097: DNA-directed RNA polymerase III subunit RPC1 [K03018; EC 2.7.7.6]
- 106078397: DNA-directed RNA polymerase III subunit RPC11 [K03019]
- 106063892: DNA-directed RNA polymerases I and III subunit RPAC2 [K03020]
- 106066323: DNA-directed RNA polymerase III subunit RPC2 [K03021; EC 2.7.7.6]
- 106058876: DNA-directed RNA polymerase III subunit RPC8 [K03022]
- 106071177: DNA-directed RNA polymerase III subunit RPC3 [K03023]
- 106072131: DNA-directed RNA polymerase III subunit RPC7 [K03024]
- 106055451: DNA-directed RNA polymerase III subunit RPC6 [K03025]
- 106054040: DNA-directed RNA polymerase III subunit RPC4 [K03026]
- 106080261: DNA-directed RNA polymerases I and III subunit RPAC1 [K03027]
- 106077418: DNA-directed RNA polymerase subunit alpha-like [K03040; EC 2.7.7.6]
- 106080284: DNA-directed RNA polymerase III subunit RPC5 [K14721]
- 106065840: DNA-directed RNA polymerase II subunit GRINL1A [K21987]
- 106062423: DNA-directed RNA polymerase III subunit RPC9 [K25304]

The pathway described above: RNA polymerase - Biomphalaria glabrata (bloodfluke planorb)
KEGG pathway bgt03020
Class: Genetic Information Processing > Transcription
